EMBL GEMs Prauserella rugosa NRRL B 2295: Anaplerotic Reactions
Organism: Prauserella rugosa NRRL B 2295
7 reactions and 8 genes.
The model file names no subsystems; reactions are grouped by the subsystem or pathway that their identifiers have in BiGG, VMH, KEGG or MetaCyc, so a group may be only a fragment of its pathway.

1. Isocitrate lyase (ICL), EC 4.1.3.1
   Isocitrate → Glyoxylate + Succinate  (cytosol)
   Genes: WP_030530928.1

2. Malate synthase (MALS), EC 2.3.3.9
   Acetyl-CoA + Glyoxylate + H2O → CoA + H+ + L-Malate  (cytosol)
   Genes: WP_030530927.1 or WP_030531251.1

3. Malic enzyme (NAD) (ME1), EC 1.1.1.39
   L-Malate + NAD+ → CO2 + NADH + Pyruvate  (cytosol)
   Genes: WP_030534242.1

4. Malic enzyme (NADP) (ME2), EC 1.1.1.40
   L-Malate + NADP+ → CO2 + NADPH + Pyruvate  (cytosol)
   Genes: WP_030532357.1 or WP_030534242.1

5. Inorganic diphosphatase (PPA), EC 3.6.1.1
   H2O + Diphosphate → H+ + 2 Phosphate  (cytosol)
   Genes: WP_030531659.1 or WP_030532205.1

6. Inorganic triphosphatase (PPA2), EC 3.6.1.25
   H2O + Inorganic triphosphate → H+ + Phosphate + Diphosphate  (cytosol)
   Genes: WP_030531659.1

7. Phosphoenolpyruvate carboxykinase (PPCK), EC 4.1.1.49
   ATP + Oxaloacetate → ADP + CO2 + Phosphoenolpyruvate  (cytosol)
   Genes: WP_030530295.1